One subsystem of EMBL GEMs Sphaerobacter thermophilus DSM 20745, a genome-scale metabolic model of Sphaerobacter thermophilus DSM 20745: 44 reactions and 33 genes.
The model file names no subsystems; reactions are grouped by the subsystem or pathway that their identifiers have in BiGG, VMH, KEGG or MetaCyc, so a group may be only a fragment of its pathway.

reaction | equation | compartment | EC | gene rule | PMID
Acetyl-CoA C-acyltransferase (decanoyl-CoA) (r) | 3-Oxododecanoyl-CoA + CoA → Acetyl-CoA + Decanoyl-CoA (n-C10:0CoA) | cytosol | 2.3.1.9 | WP_012873365.1 | -
Acetyl-CoA C-acetyltransferase | 2 Acetyl-CoA ⇌ Acetoacetyl-CoA + CoA | cytosol | 2.3.1.9 | WP_012870600.1 or WP_012873020.1 or WP_012873365.1 | -
3-hydroxyacyl-CoA dehydrogenase (acetoacetyl-CoA) | Acetoacetyl-CoA + H+ + NADH ⇌ (S)-3-Hydroxybutanoyl-CoA + NAD+ | cytosol | 1.1.1.35 | WP_012871684.1 or WP_012871955.1 or WP_083776124.1 | -
3-hydroxyacyl-CoA dehydratase (3-hydroxybutanoyl-CoA) | (S)-3-Hydroxybutanoyl-CoA ⇌ Crotonoyl-CoA + H2O | cytosol | 4.2.1.55 | WP_012871307.1 or WP_012871955.1 or WP_012872243.1 or WP_012872270.1 or WP_012873030.1 or WP_083776023.1 | -
Acyl-CoA dehydrogenase (butanoyl-CoA) | Butanoyl-CoA + FAD ⇌ Crotonoyl-CoA + FADH2 | cytosol | 1.3.99.3 | WP_012871015.1 or WP_012871016.1 or WP_012871683.1 or WP_012871685.1 | -
Acetyl-CoA C-acyltransferase (butanoyl-CoA) (r) | Acetyl-CoA + Butanoyl-CoA ⇌ 3-Oxohexanoyl-CoA + CoA | cytosol | 2.3.1.9 | WP_012873365.1 | -
3-hydroxyacyl-CoA dehydrogenase (3-oxohexanoyl-CoA) | 3-Oxohexanoyl-CoA + H+ + NADH ⇌ (S)-3-Hydroxyhexanoyl-CoA + NAD+ | cytosol | 1.1.1.35 | WP_012871684.1 or WP_012871955.1 or WP_012873366.1 or WP_083776124.1 | -
3-hydroxyacyl-CoA dehydratase (3-hydroxyhexanoyl-CoA) | (S)-3-Hydroxyhexanoyl-CoA ⇌ H2O + Trans-Hex-2-enoyl-CoA | cytosol | 4.2.1.74 | WP_012871307.1 or WP_012871955.1 or WP_012872243.1 or WP_012872270.1 or WP_012873030.1 or WP_083776023.1 | -
Acyl-CoA dehydrogenase (hexanoyl-CoA) | FAD + Hexanoyl-CoA (n-C6:0CoA) ⇌ FADH2 + Trans-Hex-2-enoyl-CoA | cytosol | 1.3.99.3 | WP_012871015.1 or WP_012871016.1 or WP_012871683.1 or WP_012871685.1 | -
Acetyl-CoA C-acyltransferase (hexanoyl-CoA) (r) | Acetyl-CoA + Hexanoyl-CoA (n-C6:0CoA) ⇌ 3-Oxooctanoyl-CoA + CoA | cytosol | 2.3.1.9 | WP_012873365.1 | -
3-hydroxyacyl-CoA dehydrogenase (3-oxooctanoyl-CoA) | 3-Oxooctanoyl-CoA + H+ + NADH ⇌ (S)-3-Hydroxyoctanoyl-CoA + NAD+ | cytosol | 1.1.1.35 | WP_012871684.1 or WP_012871955.1 or WP_012873366.1 or WP_083776124.1 | -
3-hydroxyacyl-CoA dehydratase (3-hydroxyoctanoyl-CoA) | (S)-3-Hydroxyoctanoyl-CoA ⇌ H2O + Trans-Oct-2-enoyl-CoA | cytosol | 4.2.1.74 | WP_012871307.1 or WP_012871955.1 or WP_012872243.1 or WP_012872270.1 or WP_012873030.1 or WP_083776023.1 | -
Acyl-CoA dehydrogenase (octanoyl-CoA) | FAD + Octanoyl-CoA (n-C8:0CoA) ⇌ FADH2 + Trans-Oct-2-enoyl-CoA | cytosol | 1.3.99.3 | WP_012871015.1 or WP_012871016.1 or WP_012871685.1 | -
Acetyl-CoA C-acyltransferase (octanoyl-CoA) (r) | Acetyl-CoA + Octanoyl-CoA (n-C8:0CoA) ⇌ 3-Oxodecanoyl-CoA + CoA | cytosol | 2.3.1.9 | WP_012873365.1 | -
3-hydroxyacyl-CoA dehydrogenase (3-oxodecanoyl-CoA) | 3-Oxodecanoyl-CoA + H+ + NADH ⇌ (S)-3-Hydroxydecanoyl-CoA + NAD+ | cytosol | 1.1.1.35 | WP_012871684.1 or WP_012871955.1 or WP_012873366.1 or WP_083776124.1 | -
3-hydroxyacyl-CoA dehydratase (3-hydroxydecanoyl-CoA) | (S)-3-Hydroxydecanoyl-CoA ⇌ Trans-Dec-2-enoyl-CoA + H2O | cytosol | 4.2.1.74 | WP_012871307.1 or WP_012871955.1 or WP_012872243.1 or WP_012872270.1 or WP_012873030.1 or WP_083776023.1 | -
Acyl-CoA dehydrogenase (decanoyl-CoA) | Decanoyl-CoA (n-C10:0CoA) + FAD ⇌ Trans-Dec-2-enoyl-CoA + FADH2 | cytosol | 1.3.99.3 | WP_012871015.1 or WP_012871016.1 or WP_012871685.1 | -
Acetyl-CoA C-acyltransferase (dodecanoyl-CoA) (r) | Acetyl-CoA + Dodecanoyl-CoA (n-C12:0CoA) ⇌ 3-Oxotetradecanoyl-CoA + CoA | cytosol | 2.3.1.9 | WP_012873365.1 | -
3-hydroxyacyl-CoA dehydrogenase (3-oxotetradecanoyl-CoA) | 3-Oxotetradecanoyl-CoA + H+ + NADH ⇌ (S)-3-Hydroxytetradecanoyl-CoA + NAD+ | cytosol | 1.1.1.35 | WP_012871684.1 or WP_012871955.1 or WP_012873366.1 or WP_083776124.1 | -
3-hydroxyacyl-CoA dehydratase (3-hydroxytetradecanoyl-CoA) | (S)-3-Hydroxytetradecanoyl-CoA ⇌ H2O + Trans-Tetradec-2-enoyl-CoA | cytosol | 4.2.1.74 | WP_012871307.1 or WP_012871955.1 or WP_012872243.1 or WP_012872270.1 or WP_012873030.1 or WP_083776023.1 | -
Acyl-CoA dehydrogenase (tetradecanoyl-CoA) | FAD + Tetradecanoyl-CoA (n-C14:0CoA) ⇌ FADH2 + Trans-Tetradec-2-enoyl-CoA | cytosol | 1.3.99.3 | WP_012871015.1 or WP_012871016.1 or WP_012871685.1 | -
3-cis-2-trans-enoyl-CoA isomerase | Tetradecenoyl-CoA (n-C14:1CoA) ⇌ Trans-Tetradec-2-enoyl-CoA | cytosol | 5.3.3.8 | WP_012871307.1 or WP_012872243.1 or WP_012872270.1 or WP_083776023.1 | -
Acetyl-CoA C-acyltransferase (tetradecanoyl-CoA) (r) | Acetyl-CoA + Tetradecanoyl-CoA (n-C14:0CoA) ⇌ 3-Oxohexadecanoyl-CoA + CoA | cytosol | 2.3.1.9 | WP_012873365.1 | -
3-hydroxyacyl-CoA dehydrogenase (3-oxohexadecanoyl-CoA) | 3-Oxohexadecanoyl-CoA + H+ + NADH ⇌ (S)-3-Hydroxyhexadecanoyl-CoA + NAD+ | cytosol | 1.1.1.35 | WP_012871684.1 or WP_012871955.1 or WP_012873366.1 or WP_083776124.1 | -
3-hydroxyacyl-CoA dehydratase (3-hydroxyhexadecanoyl-CoA) | (S)-3-Hydroxyhexadecanoyl-CoA ⇌ H2O + Trans-Hexadec-2-enoyl-CoA | cytosol | 4.2.1.74 | WP_012871307.1 or WP_012871955.1 or WP_012872243.1 or WP_012872270.1 or WP_012873030.1 or WP_083776023.1 | -
Acyl-CoA dehydrogenase (hexadecanoyl-CoA) | FAD + Palmitoyl-CoA (n-C16:0CoA) ⇌ FADH2 + Trans-Hexadec-2-enoyl-CoA | cytosol | 1.3.99.3 | WP_012871015.1 or WP_012871016.1 or WP_012871685.1 | -
3-cis-2-trans-enoyl-CoA isomerase | Hexadecenoyl-CoA (n-C16:1CoA) ⇌ Trans-Hexadec-2-enoyl-CoA | cytosol | 5.3.3.8 | WP_012871307.1 or WP_012872243.1 or WP_012872270.1 or WP_083776023.1 | -
Acetyl-CoA acyltransferase (hexadecanoyl-CoA), (r) | 3-Oxooctadecanoyl-CoA + CoA ⇌ Acetyl-CoA + Palmitoyl-CoA (n-C16:0CoA) | cytosol | - | - | -
Acetyl-CoA carboxylase | Acetyl-CoA + ATP + Bicarbonate → ADP + H+ + Malonyl-CoA + Phosphate | cytosol | 6.4.1.2 | (WP_012870862.1 and WP_012871274.1 and WP_012871589.1 and WP_012872318.1) or (WP_012870862.1 and WP_012871274.1 and WP_012871589.1 and WP_012872319.1) or (WP_012870862.1 and WP_012872318.1 and WP_012872319.1 and WP_012873269.1) | -
Malonyl-CoA-ACP transacylase | Acyl carrier protein + Malonyl-CoA ⇌ CoA + Malonyl-[acyl-carrier protein] | cytosol | 2.3.1.86 | WP_012870860.1 or WP_083776222.1 or (WP_012870860.1 and WP_012870864.1) or (WP_012870864.1 and WP_083776222.1) | -
Beta-ketoacyl-ACP synthase | Acetyl-ACP + H+ + Malonyl-[acyl-carrier protein] → Acyl carrier protein + Acetoacetyl-ACP + CO2 | cytosol | 2.3.1.86 | WP_012870859.1 or WP_012871128.1 or WP_012871693.1 or WP_012873104.1 or (WP_012870859.1 and WP_012871693.1) | -
Acetyl-CoA ACP transacylase | Acyl carrier protein + Acetyl-CoA ⇌ Acetyl-ACP + CoA | cytosol | 2.3.1.86 | WP_012870859.1 or WP_012871693.1 | -
Beta-ketoacyl-ACP synthase (2) | Acetyl-CoA + H+ + Malonyl-[acyl-carrier protein] → Acetoacetyl-ACP + CO2 + CoA | cytosol | 2.3.1.180 | WP_012870859.1 or WP_012871693.1 or (WP_012870859.1 and WP_012871693.1) | -
3-hydroxy-myristoyl-ACP synthesis | Dodecanoyl-ACP (n-C12:0ACP) + 2 H+ + Malonyl-[acyl-carrier protein] + NADPH → (R)-3-Hydroxytetradecanoyl-[acyl-carrier protein] + Acyl carrier protein + CO2 + NADP+ | cytosol | - | (WP_012871128.1 and WP_012872252.1) or (WP_012870859.1 and WP_012871693.1 and WP_012873312.1) or (WP_012870859.1 and WP_012871693.1 and WP_052295244.1) | -
Malonyl-ACP decarboxylase | H+ + Malonyl-[acyl-carrier protein] → Acetyl-ACP + CO2 | cytosol | 4.1.1.87 | WP_012870859.1 or WP_012871693.1 | -
Acyl-CoA dehydrogenase (dodecanoyl-CoA) | Dodecanoyl-CoA (n-C12:0CoA) + FAD → Trans-Dodec-2-enoyl-CoA + FADH2 | cytosol | 1.3.99.3 | WP_012871015.1 or WP_012871016.1 or WP_012871685.1 | -
3-hydroxyacyl-CoA dehydratase (3-hydroxydodecanoyl-CoA) | (S)-3-Hydroxydodecanoyl-CoA ⇌ Trans-Dodec-2-enoyl-CoA + H2O | cytosol | 4.2.1.74 | WP_012871307.1 or WP_012871955.1 or WP_012872243.1 or WP_012872270.1 or WP_012873030.1 or WP_083776023.1 | -
Acyl-CoA dehydrogenase (octadecanoyl-CoA) | FAD + Stearoyl-CoA (n-C18:0CoA) ⇌ FADH2 + Trans-Octadec-2-enoyl-CoA | cytosol | - | WP_012871015.1 or WP_012871016.1 or WP_012871685.1 | -
3-cis-2-trans-enoyl-CoA isomerase | Octadecenoyl-CoA (n-C18:1CoA) ⇌ Trans-Octadec-2-enoyl-CoA | cytosol | 5.3.3.8 | WP_012871307.1 or WP_012872243.1 or WP_012872270.1 or WP_083776023.1 | -
3-hydroxyacyl-CoA dehydratase (3-hydroxyoctadecanoyl-CoA) | (S)-3-Hydroxyoctadecanoyl-CoA ⇌ H2O + Trans-Octadec-2-enoyl-CoA | cytosol | 4.2.1.134 | WP_012871307.1 or WP_012872243.1 or WP_012872270.1 or WP_083776023.1 | -
3-hydroxyacyl-CoA dehydrogenase (3-oxododecanoyl-CoA) | 3-Oxododecanoyl-CoA + H+ + NADH ⇌ (S)-3-Hydroxydodecanoyl-CoA + NAD+ | cytosol | 1.1.1.35 | WP_012871684.1 or WP_012871955.1 or WP_012873366.1 or WP_083776124.1 | -
3-hydroxyacyl-CoA dehydrogenase (3-oxooctadecanoyl-CoA), peroxisomal | 3-Oxooctadecanoyl-CoA + H+ + NADH ⇌ (S)-3-Hydroxyoctadecanoyl-CoA + NAD+ | cytosol | 1.1.1.35 | WP_012871684.1 or WP_083776124.1 | -
CDP-Diacylglycerol pyrophostatase (Ecoli) | H2O + 0.02 CDPdiacylglycerol (E coli) → CMP + 2 H+ + 0.02 Phosphatidate (E.coli) | cytosol | - | - | -
CDP-Diacylglycerol synthetase (Ecoli) | CTP + H+ + 0.02 Phosphatidate (E.coli) ⇌ Diphosphate + 0.02 CDPdiacylglycerol (E coli) | cytosol | - | WP_012872219.1 | -

Subsystem: Membrane Lipid Metabolism